Organism: Solanum pennellii
Source: PlantRegMap
Method: promoter scan with the factor's binding motif, no further support

Genes with the motif in their promoter (477):
Sopen03g026800 Sopen06g034750 Sopen11g027880 Sopen12g028180 Sopen06g031000 Sopen01g040110 Sopen03g003610 Sopen08g017200 Sopen06g009640 Sopen01g019710 Sopen02g010620 Sopen01g001460 Sopen10g009320 Sopen07g030930 Sopen10g020780 Sopen10g004500 Sopen08g003330 Sopen11g017020 Sopen02g029530 Sopen08g026000 Sopen06g006180 Sopen12g024330 Sopen05g012580 Sopen12g019610 Sopen00g008580
Sopen09g018650 Sopen04g005530 Sopen02g001730 Sopen11g019450 Sopen06g020640 Sopen01g023750 Sopen11g011100 Sopen12g004800 Sopen11g015020 Sopen09g008330 Sopen11g020790 Sopen07g002270 Sopen02g002710 Sopen11g010710 Sopen04g005300 Sopen03g019870 Sopen05g034450 Sopen02g012790 Sopen01g003430 Sopen02g025760 Sopen06g012040 Sopen09g031140 Sopen00g012600 Sopen12g028050 Sopen06g001720
Sopen00g013090 Sopen04g004760 Sopen05g033870 Sopen09g023330 Sopen07g017810 Sopen04g026420 Sopen06g002920 Sopen05g006210 Sopen07g026910 Sopen11g013990 Sopen12g013350 Sopen12g034200 Sopen01g025700 Sopen10g006250 Sopen11g022550 Sopen10g028490 Sopen01g023630 Sopen06g033600 Sopen04g012640 Sopen09g034940 Sopen11g010940 Sopen02g010860 Sopen07g020360 Sopen12g013070 Sopen04g010030
Sopen05g027230 Sopen01g040910 Sopen04g031770 Sopen10g016850 Sopen03g001130 Sopen10g007750 Sopen09g029320 Sopen06g013960 Sopen10g025690 Sopen01g042990 Sopen09g026730 Sopen05g032430 Sopen04g024830 Sopen03g039240 Sopen06g024730 Sopen06g025930 Sopen05g006450 Sopen03g022460 Sopen08g030700 Sopen01g003170 Sopen08g007250 Sopen06g030920 Sopen12g017790 Sopen01g020640 Sopen10g021670
Sopen04g010320 Sopen09g013960 Sopen01g024130 Sopen02g032850 Sopen12g020790 Sopen08g002440 Sopen12g015340 Sopen01g022830 Sopen11g011180 Sopen01g020040 Sopen11g019080 Sopen11g029540 Sopen08g028030 Sopen10g019940 Sopen04g010620 Sopen02g016050 Sopen07g022810 Sopen10g020770 Sopen09g035710 Sopen08g015440 Sopen01g045740 Sopen04g009090 Sopen07g029220 Sopen07g008660 Sopen04g013850
Sopen09g006600 Sopen01g017140 Sopen02g024510 Sopen07g026690 Sopen01g027470 Sopen00g002380 Sopen01g047700 Sopen02g034100 Sopen01g028250 Sopen01g018300 Sopen09g018330 Sopen09g033650 Sopen02g004830 Sopen01g038090 Sopen11g006860 Sopen00g011830 Sopen06g017820 Sopen01g001470 Sopen05g011930 Sopen02g026070 Sopen01g040180 Sopen08g016800 Sopen10g013560 Sopen10g008690 Sopen07g018800
Sopen10g016760 Sopen10g027340 Sopen09g032450 Sopen01g034210 Sopen10g017110 Sopen11g027860 Sopen00g002820 Sopen07g031550 Sopen06g008150 Sopen07g001190 Sopen01g035630 Sopen05g010190 Sopen03g026530 Sopen09g026260 Sopen04g034570 Sopen12g018300 Sopen01g019660 Sopen04g006130 Sopen10g019740 Sopen06g008580 Sopen06g028910 Sopen07g019860 Sopen02g021290 Sopen12g006660 Sopen07g030280
Sopen06g010620 Sopen09g032440 Sopen01g032200 Sopen09g009790 Sopen04g016660 Sopen02g023640 Sopen09g022610 Sopen03g018920 Sopen05g013870 Sopen07g006550 Sopen12g018530 Sopen03g006020 Sopen04g021170 Sopen08g029690 Sopen03g037920 Sopen05g015650 Sopen09g019450 Sopen11g006600 Sopen05g031250 Sopen02g017650 Sopen01g010980 Sopen01g004070 Sopen10g027710 Sopen11g028000 Sopen10g036130
Sopen10g009020 Sopen10g032890 Sopen02g004900 Sopen01g002390 Sopen10g016550 Sopen02g007930 Sopen06g033070 Sopen10g005180 Sopen03g036510 Sopen09g024330 Sopen09g017160 Sopen04g029180 Sopen08g019550 Sopen10g008160 Sopen11g022850 Sopen03g003190 Sopen08g002480 Sopen02g009240 Sopen08g012020 Sopen12g005910 Sopen08g005380 Sopen03g018480 Sopen05g002280 Sopen07g030900 Sopen09g012910
Sopen01g053410 Sopen08g026760 Sopen01g053200 Sopen00g004310 Sopen04g025540 Sopen06g029160 Sopen06g005090 Sopen09g002740 Sopen01g014250 Sopen02g032230 Sopen08g017420 Sopen09g011520 Sopen02g006570 Sopen05g009020 Sopen00g004320 Sopen07g024720 Sopen12g011530 Sopen08g028090 Sopen04g015740 Sopen04g034380 Sopen05g019580 Sopen04g031310 Sopen04g024250 Sopen05g027590 Sopen03g023390
Sopen11g003050 Sopen04g029150 Sopen08g025990 Sopen10g035580 Sopen06g011160 Sopen10g021530 Sopen05g013110 Sopen03g026510 Sopen05g020110 Sopen09g018320 Sopen03g039480 Sopen08g022420 Sopen05g026220 Sopen02g039090 Sopen04g015880 Sopen02g037830 Sopen06g030300 Sopen05g004820 Sopen12g011170 Sopen07g015190 Sopen04g013410 Sopen12g034890 Sopen12g016340 Sopen04g015260 Sopen09g033760
Sopen11g001330 Sopen07g011250 Sopen10g029720 Sopen04g020620 Sopen09g015250 Sopen09g022760 Sopen02g027090 Sopen01g028460 Sopen11g010390 Sopen07g004790 Sopen11g011860 Sopen08g025160 Sopen10g035860 Sopen10g019750 Sopen09g008620 Sopen01g031250 Sopen05g022240 Sopen11g003790 Sopen00g004750 Sopen12g015000 Sopen09g010500 Sopen08g019330 Sopen06g028460 Sopen04g007770 Sopen12g023870
Sopen04g014230 Sopen07g021090 Sopen10g027470 Sopen01g041440 Sopen09g018300 Sopen01g014290 Sopen01g004500 Sopen06g035320 Sopen07g030680 Sopen03g037180 Sopen09g002750 Sopen05g016400 Sopen09g030950 Sopen11g030080 Sopen01g039480 Sopen08g012610 Sopen10g010280 Sopen07g001030 Sopen06g033020 Sopen12g008890 Sopen12g010060 Sopen02g020590 Sopen02g002200 Sopen07g025280 Sopen06g020410
Sopen01g001900 Sopen08g030470 Sopen00g007990 Sopen06g034180 Sopen04g005630 Sopen03g016400 Sopen08g002140 Sopen06g027440 Sopen09g024480 Sopen04g002090 Sopen11g005030 Sopen11g003830 Sopen05g003990 Sopen04g035820 Sopen01g014930 Sopen09g001330 Sopen12g008960 Sopen01g051530 Sopen03g023230 Sopen07g002730 Sopen09g007430 Sopen02g029160 Sopen03g017510 Sopen08g016460 Sopen12g005500
Sopen11g024810 Sopen02g006800 Sopen03g027010 Sopen11g007220 Sopen01g050900 Sopen09g036430 Sopen01g017250 Sopen07g002640 Sopen03g012570 Sopen04g019110 Sopen08g023900 Sopen09g017540 Sopen03g012430 Sopen11g009520 Sopen05g022580 Sopen08g014900 Sopen01g022870 Sopen06g015110 Sopen01g019030 Sopen06g034800 Sopen07g017880 Sopen10g012420 Sopen06g003500 Sopen07g026010 Sopen01g033640
Sopen01g050740 Sopen04g009410 Sopen02g024460 Sopen10g014290 Sopen12g034490 Sopen06g019090 Sopen03g015750 Sopen08g026110 Sopen11g008890 Sopen01g021700 Sopen03g010280 Sopen01g043980 Sopen05g011120 Sopen04g014160 Sopen08g008410 Sopen06g015090 Sopen04g028970 Sopen01g054060 Sopen03g012940 Sopen08g016190 Sopen12g034480 Sopen05g033710 Sopen04g020560 Sopen11g005200 Sopen04g017930
Sopen05g007850 Sopen03g036360 Sopen03g028400 Sopen05g030260 Sopen07g022670 Sopen04g010310 Sopen01g012830 Sopen02g024570 Sopen05g030230 Sopen12g014520 Sopen08g022400 Sopen07g027610 Sopen12g029720 Sopen12g015960 Sopen11g026310 Sopen11g004660 Sopen08g013670 Sopen03g009330 Sopen05g004780 Sopen09g021710 Sopen10g010440 Sopen05g003440 Sopen10g014930 Sopen05g007010 Sopen01g037460
Sopen12g019080 Sopen10g022610 Sopen07g002470 Sopen09g016010 Sopen02g010410 Sopen05g021240 Sopen04g006820 Sopen12g003140 Sopen01g036950 Sopen10g010700 Sopen12g014310 Sopen00g004920 Sopen08g022650 Sopen02g015890 Sopen04g032630 Sopen04g004490 Sopen01g006260 Sopen04g033460 Sopen01g050450 Sopen08g014790 Sopen06g018270 Sopen07g007400 Sopen02g026860 Sopen09g030920 Sopen08g006650
Sopen03g004640 Sopen10g028890 Sopen03g034260 Sopen05g006030 Sopen02g037460 Sopen06g027010 Sopen08g023300 Sopen01g012310 Sopen08g018860 Sopen08g019420 Sopen01g002840 Sopen10g022240 Sopen04g016030 Sopen06g032560 Sopen08g018220 Sopen02g023710 Sopen01g033170 Sopen00g006420 Sopen10g023810 Sopen12g022460 Sopen01g014830 Sopen03g012010 Sopen02g021280 Sopen01g049530 Sopen09g031500
Sopen04g013190 Sopen01g017610

Regulon: Sopen01g031400 targets
